# Vancomycin resistance - Wigglesworthia glossinidia endosymbiont of Glossina morsitans morsitan
KEGG pathway wgl01502
Organism: Wigglesworthia glossinidia endosymbiont of Glossina morsitans morsitan (Prokaryotes > Bacteria > Enterobacteria > Wigglesworthia)
The steps and any description are KEGG's general ones. This genome's genes are matched to them by orthology.
Class: Human Diseases > Drug resistance: antimicrobial

## Genes
- ddlA (WIGMOR_0569): D-alanine-D-alanine ligase [K01921; EC 6.3.2.4]
- dadX (WIGMOR_0390): PLP-binding alanine racemase 2 [K01775; EC 5.1.1.1]
- murF (WIGMOR_0575): UDP-N-acetylmuramoyl-tripeptide:D-alanyl-D-alanine ligase [K01929; EC 6.3.2.10]
- mraY (WIGMOR_0576): phospho-N-acetylmuramoyl-pentapeptide transferase [K01000; EC 2.7.8.13]
- murG (WIGMOR_0579): UDP-N-acetylglucosamine:N-acetylmuramyl-(pentapeptide) pyrophosphoryl-undecaprenol N-acetylglucosamine transferase [K02563; EC 2.4.1.227]
